CDP-diacylglycerol biosynthesis in Pseudoalteromonas espejiana

Class: Phospholipid metabolism. Proteins placed by automatic annotation (unreviewed entries).

Sub-pathway: CDP-diacylglycerol from sn-glycerol 3-phosphate
Step 1 of 3: glycerol-3-phosphate 1-O-acyltransferase (EC 2.3.1.15). Genes: plsB (PES01_26020, A0A510XZ39)
  sn-glycerol 3-phosphate + an acyl-CoA = a 1-acyl-sn-glycero-3-phosphate + CoA [RHEA:15325]
Step 2 of 3: 1-acylglycerol-3-phosphate O-acyltransferase (EC 2.3.1.51). Genes: plsC (PES01_17040, A0A510XV37)
  a 1-acyl-sn-glycero-3-phosphate + an acyl-CoA = a 1,2-diacyl-sn-glycero-3-phosphate + CoA [RHEA:19709]
Step 3 of 3: phosphatidate cytidylyltransferase (EC 2.7.7.41). Genes: cdsA (PES01_21980, A0A510XWD9)
  a 1,2-diacyl-sn-glycero-3-phosphate + CTP + H(+) = a CDP-1,2-diacyl-sn-glycerol + diphosphate [RHEA:16229]
